Pyruvate fermentation to lactate in Sula dactylatra

Class: Fermentation. Proteins placed by automatic annotation (unreviewed entries).

Sub-pathway: (S)-lactate from pyruvate
Step 1 of 1: L-lactate dehydrogenase (EC 1.1.1.27). Genes: Ldha (SULDAC_R11836, A0A851A1C7), Ldhb (SULDAC_R04463, A0A851AE94)
  (S)-lactate + NAD(+) = pyruvate + NADH + H(+) [RHEA:23444]
